Glycerol degradation via glycerol kinase pathway in Aquimarina aggregata

Class: Polyol metabolism. Proteins placed by automatic annotation (unreviewed entries).

Sub-pathway: sn-glycerol 3-phosphate from glycerol
Step 1 of 1: glycerol kinase (EC 2.7.1.30); glycerol-3-phosphate dehydrogenase (EC 1.1.5.3). Genes: glpK (AWE51_16910, A0A163D638)
  glycerol + ATP = sn-glycerol 3-phosphate + ADP + H(+) [RHEA:21644]
  a quinone + sn-glycerol 3-phosphate = dihydroxyacetone phosphate + a quinol [RHEA:18977]
